D-glycero-D-manno-heptose 7-phosphate biosynthesis in Bergeriella denitrificans

Class: Carbohydrate biosynthesis. Proteins placed by automatic annotation (unreviewed entries).

Sub-pathway: D-glycero-alpha-D-manno-heptose 7-phosphate and D-glycero-beta-D-manno-heptose 7-phosphate from sedoheptulose 7-phosphate
Step 1 of 1: D-sedoheptulose-7-phosphate isomerase (EC 5.3.1.28). Genes: gmhA (NCTC10295_01737, A0A378UHT8)
  2 D-sedoheptulose 7-phosphate = D-glycero-alpha-D-manno-heptose 7-phosphate + D-glycero-beta-D-manno-heptose 7-phosphate [RHEA:27489]
